# Vesicle trafficking > ER export trafficking > Coat protein II (COPII) coatomer machinery > coat protein recruiting

Organism: Beta vulgaris
Source: MapMan bin assignment (PLAZA 5.0)

Vesicle trafficking > ER export trafficking > Coat protein II (COPII) coatomer machinery > coat protein recruiting > small GTPase (Sar1) (3):
EL10Ac3g05458, EL10Ac4g09816, EL10As5g23518

Vesicle trafficking > ER export trafficking > Coat protein II (COPII) coatomer machinery > coat protein recruiting > guanyl-nucleotide exchange factor (Sec12) (1):
EL10Ac1g00687

Vesicle trafficking > ER export trafficking > Coat protein II (COPII) coatomer machinery > coat protein recruiting > Sar1-GTPase-regulating protein (Sec16) (2):
EL10Ac1g00834, EL10Ac5g13068

Identifier: 22.1.1.2
Parent bin: Vesicle trafficking > ER export trafficking > Coat protein II (COPII) coatomer machinery
Child terms with annotated genes: Vesicle trafficking > ER export trafficking > Coat protein II (COPII) coatomer machinery > coat protein recruiting > small GTPase (Sar1) (3); Vesicle trafficking > ER export trafficking > Coat protein II (COPII) coatomer machinery > coat protein recruiting > guanyl-nucleotide exchange factor (Sec12) (1); Vesicle trafficking > ER export trafficking > Coat protein II (COPII) coatomer machinery > coat protein recruiting > Sar1-GTPase-regulating protein (Sec16) (2)
